436397.5 (emmamglass/ProbioticsAndWomensHealth): Inositol phosphate metabolism
Organism: Streptomyces sudanensis
5 reactions and 5 genes.
The model file names no subsystems; reactions are grouped by the subsystem or pathway that their identifiers have in BiGG, VMH, KEGG or MetaCyc, so a group may be only a fragment of its pathway.
Gene identifiers with a prefix, such as rru:Rru_A1687, appear to be sequence matches in KEGG and can belong to other species.

reaction | equation | compartment | EC | gene rule | PMID
1D-myo-Inositol 1-phosphate phosphohydrolase | Inositol 1-phosphate + H2O → L-Inositol + Phosphate | cytosol | 3.1.3.25 | rru:Rru_A1687 or salj:SMD11_4032 | -
1D-myo-Inositol 4-phosphate phosphohydrolase | Inositol 4-phosphate + H2O → Phosphate + L-Inositol | cytosol | 3.1.3.25 | rru:Rru_A1687 or salj:SMD11_4032 | -
2,4,6/3,5-Pentahydroxycyclohexanone hydro-lyase | 2-Inosose → DKDI + H2O | cytosol | 4.2.1.44 | sdv:BN159_1158 | -
D-Chiro-Inositol:Nad+ Oxidoreductase | (+)-chiro-inositol + NAD ⇌ (2R,3R,4S,5S,6R)-2,3,4,5,6-pentahydroxycyclohexanone + NADH + H+ | cytosol | 1.1.1.18, 1.1.1.369 | sgs:AVL59_15585 | -
CDP-1L-myo-inositol:1L-myo-inositol 1-phosphate myo-inositolphosphotransferase | 5'-O-{[({[(1R,2S,3R,4R,5S,6S)-2,3,4,5,6-pentahydroxycyclohexyl]oxy}phosphinato)oxy]phosphinato}cytidine + Inositol 3-phosphate → (1R,2S,3R,4R,5S,6S)-2,3,4,5,6-pentahydroxycyclohexyl (1S,2R,3S,4S,5R,6R)-2,3,4,6-tetrahydroxy-5-(phosphonatooxy)cyclohexyl phosphate + CMP + H+ | cytosol | 2.7.8.34 | pfm:Pyrfu_0047 | -